# RNA biosynthesis > transcriptional regulation > C2C2 transcription factor superfamily

Organism: Marchantia polymorpha
Source: MapMan bin assignment (MapMan store resource 538)

RNA biosynthesis > transcriptional regulation > C2C2 transcription factor superfamily > transcription factor (BBX-DBB) (2):
- mapoly0027s0033
- mapoly0064s0079

RNA biosynthesis > transcriptional regulation > C2C2 transcription factor superfamily > transcription factor (BBX-CO) (3):
mapoly0049s0067, mapoly0110s0028, mapoly0122s0029

RNA biosynthesis > transcriptional regulation > C2C2 transcription factor superfamily > GATA trancription factor families (5):
mapoly0005s0212, mapoly0017s0009, mapoly0074s0047, mapoly0095s0046, mapolyy_b0021

RNA biosynthesis > transcriptional regulation > C2C2 transcription factor superfamily > transcription factor (DOF) (2):
mapoly0040s0134, mapoly0001s0192

Identifier: 15.5.1
Parent bin: RNA biosynthesis > transcriptional regulation
Child terms with annotated genes: RNA biosynthesis > transcriptional regulation > C2C2 transcription factor superfamily > transcription factor (BBX-DBB) (2); RNA biosynthesis > transcriptional regulation > C2C2 transcription factor superfamily > transcription factor (BBX-CO) (3); RNA biosynthesis > transcriptional regulation > C2C2 transcription factor superfamily > GATA trancription factor families (5); RNA biosynthesis > transcriptional regulation > C2C2 transcription factor superfamily > transcription factor (DOF) (2)
